Isopentenyl diphosphate biosynthesis via DXP pathway in Vreelandella azerica

Class: Isoprenoid biosynthesis. Proteins placed by automatic annotation (unreviewed entries).

Sub-pathway: isopentenyl diphosphate from 1-deoxy-D-xylulose 5-phosphate
Step 1 of 6: 1-deoxy-D-xylulose-5-phosphate reductoisomerase (EC 1.1.1.267). Genes: dxr (HLB35_00630, A0A7Y3TVI3)
  2-C-methyl-D-erythritol 4-phosphate + NADP(+) = 1-deoxy-D-xylulose 5-phosphate + NADPH + H(+) [RHEA:13717]
Step 2 of 6: 2-C-methyl-D-erythritol 4-phosphate cytidylyltransferase (EC 2.7.7.60). Genes: ispD (HLB35_09775, A0A7Y3TXH1)
  2-C-methyl-D-erythritol 4-phosphate + CTP + H(+) = 4-CDP-2-C-methyl-D-erythritol + diphosphate [RHEA:13429]
Step 4 of 6: 2-C-methyl-D-erythritol 2,4-cyclodiphosphate synthase (EC 4.6.1.12). Genes: ispF (HLB35_09780, A0A7Y3TXN8)
  4-CDP-2-C-methyl-D-erythritol 2-phosphate = 2-C-methyl-D-erythritol 2,4-cyclic diphosphate + CMP [RHEA:23864]
